Minicystis-rosea (paromita98/RECONSTRUCTION-OF-GENOME-SCALE-METABOLIC-MODEL): choline degradation II
Organism: Minicystis rosea
4 reactions.

1. Choline:oxygen 1-oxidoreductase (rxn00032_c0), EC 1.1.3.17
   O2 + 2 Choline => 2 H2O + 2 Betaine aldehyde  (cytosol)

2. betaine aldehyde:oxygen oxidoreductase (rxn11743_c0), EC 1.1.3.17
   H2O + O2 + Betaine aldehyde => H+ + H2O2 + BET  (cytosol)

3. Choline:oxygen 1-oxidoreductase (rxn00752_c0), EC 1.1.3.17
   O2 + Choline => H2O2 + Betaine aldehyde  (cytosol)

4. choline oxidase (rxn11744_c0), EC 1.1.3.17
   H2O + 2 O2 + Choline => H+ + 2 H2O2 + BET  (cytosol)